Organism: Rattus norvegicus (translated from human by orthology)
Evidence: text mining, prediction, high-throughput screens or automatic expansion of pathway diagrams; not curated as such by hand

Text-mined or predicted regulation:
Transcription factors without a cited paper, each regulates transcription of [this gene product]: A0A8I5ZMQ8 [ARACNe-GTEx, PAZAR, DoRothEA confidence D]; A0A8I6AE94 [ReMap, DoRothEA confidence D]; E2f4, Ets1, Fos, Foxa1, Prdm14, Runx1, Spi1, Tfap2c [PAZAR, DoRothEA confidence D]; Ep300 [ENCODE-proximal]

Target: Cnot6
Identifier: A0A0G2KA59